Cell wall organisation > lignin > monolignol conjugation and polymerization > lignin laccase
Carica papaya, MapMan bin assignment (PLAZA 5.0)

Identifier: 21.6.2.2
Parent bin: Cell wall organisation > lignin > monolignol conjugation and polymerization

Genes assigned to this bin (7):
Cpa.g.sc139.14, Cpa.g.sc336.3, Cpa.g.sc56.120, Cpa.g.sc81.112, Cpa.g.sc84.5, Cpa.g.sc85.78, Cpa.g.sc85.79
